MapMan bin: Multi-process regulation > phosphatidylinositol and inositol phosphate system > degradation > inositol-phosphate monophosphatase (IMPL)
Species: Daucus carota
Database: MapMan bin assignment (PLAZA 5.0)
Identifier: 27.5.2.2
Parent bin: Multi-process regulation > phosphatidylinositol and inositol phosphate system > degradation

Genes assigned to this bin (1):
- DCAR_003786
